A KEGG organism pathway
Organism: Bradyrhizobium japonicum E109 (Prokaryotes > Bacteria > Alphaproteobacteria > Bradyrhizobium)
The steps and any description are KEGG's general ones. This genome's genes are matched to them by orthology.

Reaction sequence 1:
Step 1: Acetyl-CoA + Oxaloacetate <=> Citrate. Citrate + CoA <=> Acetyl-CoA + H2O + Oxaloacetate (R00351, EC 2.3.3.1). Catalysed by citrate synthase: RN69_00925, RN69_00930, gltA (RN69_23750).
Step 2: Citrate <=> cis-Aconitate. Citrate <=> cis-Aconitate + H2O (R01325, EC 4.2.1.3). Catalysed by aconitate hydratase A / 2-methylisocitrate dehydratase: RN69_02110.
Step 3: cis-Aconitate <=> Isocitrate. Isocitrate <=> cis-Aconitate + H2O (R01900, EC 4.2.1.3). Catalysed by aconitate hydratase A / 2-methylisocitrate dehydratase: RN69_02110.
Step 4: Isocitrate => Glyoxylate. Isocitrate <=> Succinate + Glyoxylate (R00479, EC 4.1.3.1). Catalysed by isocitrate/methylisocitrate lyase: RN69_35780.
Step 5: Acetyl-CoA + Glyoxylate <=> (S)-Malate. (S)-Malate + CoA <=> Acetyl-CoA + H2O + Glyoxylate (R00472, EC 2.3.3.9). Catalysed by malate synthase: RN69_40440.
Step 6: (S)-Malate <=> Oxaloacetate. (S)-Malate + NAD+ <=> Oxaloacetate + NADH + H+ (R00342, EC 1.1.1.37). Catalysed by malate dehydrogenase: RN69_02060.

Reaction sequence 2:
Step 1: Propanoyl-CoA => (S)-Methylmalonyl-CoA. ATP + Propanoyl-CoA + HCO3- <=> ADP + Orthophosphate + (S)-Methylmalonyl-CoA (R01859, EC 6.4.1.3). Catalysed by propionyl-CoA carboxylase alpha subunit: RN69_21905; propionyl-CoA carboxylase beta subunit: RN69_21510.
Step 2: (S)-Methylmalonyl-CoA => (R)-Methylmalonyl-CoA. (R)-Methylmalonyl-CoA <=> (S)-Methylmalonyl-CoA (R02765, EC 5.1.99.1). Catalysed by methylmalonyl-CoA/ethylmalonyl-CoA epimerase: RN69_23335.
Step 3: (R)-Methylmalonyl-CoA <=> Succinyl-CoA (R00833, EC 5.4.99.2). Catalysed by methylmalonyl-CoA mutase: RN69_32530, RN69_32540.

Reaction sequence 3 (genes listed for only part of it):
Step 1: D-Ribulose 1,5-bisphosphate => 2-Phosphoglycolate + 3-Phospho-D-glycerate. D-Ribulose 1,5-bisphosphate + Oxygen <=> 3-Phospho-D-glycerate + 2-Phosphoglycolate (R03140, EC 4.1.1.39). Catalysed by ribulose-bisphosphate carboxylase large chain: rbcL (RN69_35020); ribulose-bisphosphate carboxylase small chain: RN69_35015.
Step 2: 2-Phosphoglycolate => Glycolate. 2-Phosphoglycolate + H2O <=> Glycolate + Orthophosphate (R01334, EC 3.1.3.18). Catalysed by phosphoglycolate phosphatase: RN69_29675, RN69_24455, RN69_22160.
Step 3: Glycolate + Oxygen <=> Glyoxylate + Hydrogen peroxide (R00475, EC 1.1.3.15). Catalysed by glycolate dehydrogenase FAD-linked subunit: RN69_08620; glycolate dehydrogenase FAD-binding subunit: RN69_08635; glycolate dehydrogenase iron-sulfur subunit: RN69_08640.
Step 4: Hydrogen peroxide => Oxygen. 2 Hydrogen peroxide <=> Oxygen + 2 H2O (R00009, EC 1.11.1.6). Catalysed by catalase: RN69_05875, RN69_30295, RN69_30540.
Step 5: From the product of step 3: Glyoxylate + L-Glutamate => 2-Oxoglutarate + Glycine. Glycine + 2-Oxoglutarate <=> Glyoxylate + L-Glutamate (R00372, EC 2.6.1.44). Catalysed by alanine-glyoxylate transaminase / serine-glyoxylate transaminase / serine-pyruvate transaminase: RN69_01585, RN69_17765, RN69_17775.
- Alternative to step 5: Glyoxylate => Glycine. L-Alanine + Glyoxylate <=> Pyruvate + Glycine (R00369, EC 2.6.1.44). Catalysed by alanine-glyoxylate transaminase / serine-glyoxylate transaminase / serine-pyruvate transaminase: RN69_01585, RN69_17765, RN69_17775.
Step 6: Glycine => L-Serine. 5,10-Methylenetetrahydrofolate + Glycine + H2O <=> Tetrahydrofolate + L-Serine (R00945, EC 2.1.2.1). Catalysed by glycine hydroxymethyltransferase: glyA (RN69_22695).
Step 7: L-Serine + Glyoxylate <=> Hydroxypyruvate + Glycine (R00588, EC 2.6.1.45). Catalysed by alanine-glyoxylate transaminase / serine-glyoxylate transaminase / serine-pyruvate transaminase: RN69_01585, RN69_17765, RN69_17775.
Step 8: Hydroxypyruvate => D-Glycerate. D-Glycerate + NAD+ <=> Hydroxypyruvate + NADH + H+ (R01388, EC 1.1.1.26, 1.1.1.81). Catalysed by glyoxylate reductase: RN69_03785; glyoxylate/hydroxypyruvate reductase: RN69_10950, RN69_13230. Alternatively: D-Glycerate + NADP+ <=> Hydroxypyruvate + NADPH + H+ (R01392, EC 1.1.1.79, 1.1.1.81). Catalysed by glyoxylate/hydroxypyruvate reductase: RN69_10950, RN69_13230.
Step 9: D-Glycerate => 3-Phospho-D-glycerate. Reaction R01514. No gene is listed for this step.
Step 10: From the product of step 7: Glycine => Ammonia. Glycine + Tetrahydrofolate + NAD+ <=> 5,10-Methylenetetrahydrofolate + Ammonia + CO2 + NADH + H+ (R01221, EC 1.4.1.27). Catalysed by glycine cleavage system P protein (glycine dehydrogenase): RN69_19330; dihydrolipoyl dehydrogenase: RN69_24060, RN69_02025; glycine cleavage system T protein (aminomethyltransferase): gcvT (RN69_19340); glycine cleavage system H protein: RN69_19335.

Further reactions:
- Acetyl-CoA => Acetoacetyl-CoA. 2 Acetyl-CoA <=> CoA + Acetoacetyl-CoA (R00238, EC 2.3.1.16, 2.3.1.9). Catalysed by acetyl-CoA C-acetyltransferase: RN69_01175, RN69_42075, RN69_28530, RN69_17110, RN69_40785, RN69_07585, RN69_21605, RN69_28655, RN69_33135, RN69_35930, RN69_09410.
- Acetoacetyl-CoA => (R)-3-Hydroxybutanoyl-CoA. (R)-3-Hydroxybutanoyl-CoA + NADP+ <=> Acetoacetyl-CoA + NADPH + H+ (R01977, EC 1.1.1.36). Catalysed by acetoacetyl-CoA reductase: RN69_01170.
- (2S)-Ethylmalonyl-CoA <=> (2R)-Ethylmalonyl-CoA (R09979, EC 5.1.99.1). Catalysed by methylmalonyl-CoA/ethylmalonyl-CoA epimerase: RN69_23335.
- Glyoxylate => 2-Hydroxy-3-oxopropanoate. 2 Glyoxylate <=> 2-Hydroxy-3-oxopropanoate + CO2 (R00013, EC 4.1.1.47). Catalysed by tartronate-semialdehyde synthase: RN69_31960.
- Oxalate => Formate. Oxalate <=> Formate + CO2 (R00522, EC 4.1.1.2). Catalysed by oxalate decarboxylase: RN69_30140, RN69_30480, RN69_07235.
- Formate <=> CO2. Formate + NAD+ <=> H+ + CO2 + NADH (R00519, EC 1.17.1.9). Catalysed by formate dehydrogenase major subunit: RN69_07715, RN69_03400, RN69_36495, RN69_32140; formate dehydrogenase iron-sulfur subunit: RN69_07720, RN69_32135, RN69_03405; formate dehydrogenase subunit delta: RN69_32150; formate dehydrogenase subunit gamma: RN69_07725, RN69_32130, RN69_03410; formate dehydrogenase beta subunit: RN69_36500.
- Oxalyl-CoA => Formyl-CoA. Oxalyl-CoA <=> Formyl-CoA + CO2 (R01908, EC 4.1.1.8). Catalysed by oxalyl-CoA decarboxylase: RN69_32005.
- Formyl-CoA => Oxalyl-CoA + Formate. Formyl-CoA + Oxalate <=> Formate + Oxalyl-CoA (R07290, EC 2.8.3.16). Catalysed by formyl-CoA transferase: RN69_32010.
- Glycolate <=> Glyoxylate. Glycolate + NADP+ <=> Glyoxylate + NADPH + H+ (R00465, EC 1.1.1.79). Catalysed by glyoxylate/hydroxypyruvate reductase: RN69_10950, RN69_13230.
- Glycolate => Glyoxylate. Glycolate + Acceptor <=> Glyoxylate + Reduced acceptor (R00476, EC 1.1.99.14). Catalysed by glycolate dehydrogenase FAD-linked subunit: RN69_08620; glycolate dehydrogenase FAD-binding subunit: RN69_08635; glycolate dehydrogenase iron-sulfur subunit: RN69_08640.
- Glycolate <=> Glyoxylate. Glycolate + NAD+ <=> Glyoxylate + NADH + H+ (R00717, EC 1.1.1.26). Catalysed by glyoxylate reductase: RN69_03785.
- L-Glutamate => L-Glutamine. ATP + L-Glutamate + Ammonia <=> ADP + Orthophosphate + L-Glutamine (R00253, EC 6.3.1.2). Catalysed by glutamine synthetase: RN69_23770, RN69_37730, RN69_27290, RN69_05355, RN69_10175, glnA (RN69_23095).
- Hydroxypyruvate <=> 2-Hydroxy-3-oxopropanoate (R01394, EC 5.3.1.22). Catalysed by hydroxypyruvate isomerase: RN69_31955.
- D-Glycerate <=> 2-Hydroxy-3-oxopropanoate. D-Glycerate + NAD+ <=> 2-Hydroxy-3-oxopropanoate + NADH + H+ (R01745, EC 1.1.1.60). Catalysed by 2-hydroxy-3-oxopropionate reductase: RN69_27860, RN69_31950.
- D-Glycerate <=> 2-Hydroxy-3-oxopropanoate. D-Glycerate + NADP+ <=> 2-Hydroxy-3-oxopropanoate + NADPH + H+ (R01747, EC 1.1.1.60). Catalysed by 2-hydroxy-3-oxopropionate reductase: RN69_27860, RN69_31950.
- D-Glycerate => 2-Phospho-D-glycerate. D-Glycerate + ATP <=> 2-Phospho-D-glycerate + ADP (R08572, EC 2.7.1.165). Catalysed by glycerate 2-kinase: RN69_40840.
- Acetate => Acetyl-CoA. ATP + Acetate + CoA <=> AMP + Diphosphate + Acetyl-CoA (R00235, EC 6.2.1.1). Catalysed by acetyl-CoA synthetase: RN69_02660, RN69_28485, RN69_09560.
- 4-Hydroxy-2-oxoglutarate <=> Pyruvate + Glyoxylate (R00470, EC 4.1.3.42). Catalysed by 2-dehydro-3-deoxyphosphogluconate aldolase / (4S)-4-hydroxy-2-oxoglutarate aldolase: RN69_28660.
- N-Formylderivatives => Formate. Formamide + H2O <=> Formate + Ammonia (R00524, EC 3.5.1.49). Catalysed by formamidase: RN69_04840.
- N-Formylderivatives => Formate. 10-Formyltetrahydrofolate + H2O <=> Formate + Tetrahydrofolate (R00944, EC 3.5.1.10). Catalysed by formyltetrahydrofolate deformylase: purU (RN69_18170).
- N-Formylderivatives => Formate. L-Formylkynurenine + H2O <=> Formate + L-Kynurenine (R01959, EC 3.5.1.9). Catalysed by arylformamidase: RN69_27360.
- meso-Tartaric acid <=> 2-Hydroxy-3-oxosuccinate. meso-Tartaric acid + NAD+ <=> 2-Hydroxy-3-oxosuccinate + NADH + H+ (R02545, EC 1.1.1.93). Catalysed by tartrate dehydrogenase/decarboxylase / D-malate dehydrogenase: RN69_13965, RN69_33230.
- (R,R)-Tartaric acid <=> 2-Hydroxy-3-oxosuccinate. (R,R)-Tartaric acid + NAD+ <=> 2-Hydroxy-3-oxosuccinate + NADH + H+ (R06180, EC 1.1.1.93). Catalysed by tartrate dehydrogenase/decarboxylase / D-malate dehydrogenase: RN69_13965, RN69_33230.

The pathway described above: Glyoxylate and dicarboxylate metabolism - Bradyrhizobium japonicum E109
KEGG pathway bjp00630
Class: Metabolism > Carbohydrate metabolism

Modules complete in this genome:
- Glyoxylate cycle (M00012)
- Propanoyl-CoA metabolism, propanoyl-CoA => succinyl-CoA (M00741)
- Glycine cleavage system (M00621)
